A KEGG organism pathway
Organism: Elizabethkingia sp. 2-6 (Prokaryotes > Bacteria > Bacteroidota > Elizabethkingia)
Derived from the reference map by orthology, which does not show that the pathway is active here.

## Reaction sequence 1
1. D-Glucose 1-phosphate => dTDP-glucose. dTTP + D-Glucose 1-phosphate <=> Diphosphate + dTDP-glucose (R02328, EC 2.7.7.24). Catalysed by glucose-1-phosphate thymidylyltransferase: rfbA (FCS00_14750).
2. dTDP-glucose => dTDP-4-oxo-6-deoxy-D-glucose. dTDP-glucose <=> dTDP-4-oxo-6-deoxy-D-glucose + H2O (R06513, EC 4.2.1.46). Catalysed by dTDP-glucose 4,6-dehydratase: rfbB (FCS00_14745).
3. dTDP-4-oxo-6-deoxy-D-glucose <=> dTDP-4-dehydro-beta-L-rhamnose (R06514, EC 5.1.3.13). Catalysed by dTDP-4-dehydrorhamnose 3,5-epimerase: rfbC (FCS00_14740).
4. dTDP-4-dehydro-beta-L-rhamnose => dTDP-L-rhamnose. dTDP-L-rhamnose + NADP+ <=> dTDP-4-dehydro-beta-L-rhamnose + NADPH + H+ (R02777, EC 1.1.1.133). Catalysed by dTDP-4-dehydrorhamnose reductase: FCS00_11205, rfbD (FCS00_09740).

## Reaction sequence 2
1. UDP-N-acetyl-alpha-D-glucosamine => UDP-2-acetamido-2,6-dideoxy-beta-L-arabino-hexos-4-ulose. UDP-N-acetyl-alpha-D-glucosamine <=> UDP-2-acetamido-2,6-dideoxy-beta-L-arabino-hexos-4-ulose + H2O (R09697, EC 4.2.1.115). Catalysed by UDP-N-acetylglucosamine 4,6-dehydratase: FCS00_14700.
2. UDP-2-acetamido-2,6-dideoxy-beta-L-arabino-hexos-4-ulose <=> UDP-2-acetamido-2,6-dideoxy-beta-L-lyxo-4-hexulose (R12553, EC 1.1.1.367). Catalysed by UDP-2-acetamido-2,6-beta-L-arabino-hexul-4-ose reductase: FCS00_14710.
3. UDP-2-acetamido-2,6-dideoxy-beta-L-lyxo-4-hexulose => UDP-2-acetamido-2,6-dideoxy-beta-L-talose. UDP-2-acetamido-2,6-dideoxy-beta-L-lyxo-4-hexulose + NADPH + H+ <=> UDP-2-acetamido-2,6-dideoxy-beta-L-talose + NADP+ (R12552, EC 1.1.1.367). Catalysed by UDP-2-acetamido-2,6-beta-L-arabino-hexul-4-ose reductase: FCS00_14710.
4. UDP-2-acetamido-2,6-dideoxy-beta-L-talose <=> UDP-N-acetyl-beta-L-fucosamine (R10676, EC 5.1.3.28). Catalysed by UDP-N-acetyl-L-fucosamine synthase: FCS00_14715.

## Reaction sequence 3
1. GDP-mannose => GDP-4-dehydro-6-deoxy-D-mannose. GDP-mannose <=> GDP-4-dehydro-6-deoxy-D-mannose + H2O (R00888, EC 4.2.1.47). Catalysed by GDPmannose 4,6-dehydratase: gmd (FCS00_14565).
2. GDP-4-dehydro-6-deoxy-D-mannose => GDP-L-fucose. GDP-L-fucose + NADP+ <=> GDP-4-dehydro-6-deoxy-D-mannose + NADPH + H+ (R05692, EC 1.1.1.271). Catalysed by GDP-L-fucose synthase: FCS00_14560.

## Reaction sequence 4 (genes listed for only part of it)
1. UDP-N-acetyl-alpha-D-glucosamine => UDP-N-acetyl-2-amino-2-deoxy-D-glucuronate. UDP-N-acetyl-alpha-D-glucosamine + 2 NAD+ + H2O <=> UDP-N-acetyl-2-amino-2-deoxy-D-glucuronate + 2 NADH + 2 H+ (R00421, EC 1.1.1.136). Catalysed by UDP-N-acetyl-D-glucosamine/UDP-N-acetyl-D-galactosamine dehydrogenase: FCS00_16215.
2. UDP-N-acetyl-2-amino-2-deoxy-D-glucuronate <=> UDP-N-acetyl-D-galactosaminuronic acid. Reaction R08706. No gene is listed for this step.
3. From the substrate of step 1: UDP-N-acetyl-alpha-D-glucosamine => UDP-N-acetyl-D-galactosamine. Reaction R00418. No gene is listed for this step.
4. UDP-N-acetyl-D-galactosamine => UDP-N-acetyl-D-galactosaminuronic acid. UDP-N-acetyl-D-galactosamine + 2 NAD+ + H2O <=> UDP-N-acetyl-D-galactosaminuronic acid + 2 NADH + 2 H+ (R06894, EC 1.1.1.-). Catalysed by UDP-N-acetyl-D-glucosamine/UDP-N-acetyl-D-galactosamine dehydrogenase: FCS00_16215.

## Further reactions
UDP-glucose => UDP-glucuronate. UDP-glucose + H2O + 2 NAD+ <=> UDP-glucuronate + 2 NADH + 2 H+ (R00286, EC 1.1.1.22). Catalysed by UDPglucose 6-dehydrogenase: FCS00_12005.
UDP-2-acetamido-2-deoxy-alpha-D-ribo-hex-3-uluronate => UDP-2-acetamido-3-amino-2,3-dideoxy-alpha-D-glucuronate. UDP-2-acetamido-2-deoxy-alpha-D-ribo-hex-3-uluronate + L-Glutamate <=> UDP-2-acetamido-3-amino-2,3-dideoxy-alpha-D-glucuronate + 2-Oxoglutarate (R10141, EC 2.6.1.98). Catalysed by UDP-2-acetamido-2-deoxy-ribo-hexuluronate aminotransferase: FCS00_01020.
UDP-N-acetyl-alpha-D-glucosamine <=> UDP-N-acetyl-D-mannosamine (R00420, EC 5.1.3.14). Catalysed by UDP-N-acetylglucosamine 2-epimerase (non-hydrolysing): FCS00_14670.
D-Mannose 1-phosphate <=> GDP-mannose. GTP + D-Mannose 1-phosphate <=> Diphosphate + GDP-mannose (R00885, EC 2.7.7.13). Catalysed by mannose-1-phosphate guanylyltransferase: FCS00_10065.

## Other genes on the map
galE (FCS00_01015): UDP-glucose 4-epimerase GalE [K01784; EC 5.1.3.2]
FCS00_10410: NAD-dependent epimerase/dehydratase family protein [K08679; EC 5.1.3.6]
FCS00_08675: phosphoheptose isomerase [K01809; EC 5.3.1.8]
glmM (FCS00_10630): phosphoglucosamine mutase [K01840; EC 5.4.2.8]

The pathway described above: O-Antigen nucleotide sugar biosynthesis - Elizabethkingia sp. 2-6
KEGG pathway elz00541
Class: Metabolism > Glycan biosynthesis and metabolism

## Modules complete in this genome
CMP-KDO biosynthesis, ribulose-5P => CMP-KDO (M00063)
dTDP-L-Rha biosynthesis, Glc-1P => dTDP-L-Rha (M00793)
UDP-L-FucNAc biosynthesis, UDP-GlcNAc => UDP-L-FucNAc (M00923)
GDP-L-Fuc biosynthesis, GDP-Man => GDP-L-Fuc (M01016)
